Pathway: Amino sugar and nucleotide sugar metabolism - Thermococcus celer
KEGG pathway tce00520
Organism: Thermococcus celer (Prokaryotes > Archaea > Methanobacteriota > Thermococcus)
Projected from a reference pathway through KEGG orthologs, so not all of it need apply to this organism.
Only part of this genome's gene assignments is listed here.
Class: Metabolism > Glycan biosynthesis and metabolism

UDP-GlcNAc biosynthesis, prokaryotes, Fru-6P => UDP-GlcNAc (module M00909, complete in this genome):
1. D-Fructose 6-phosphate => D-Glucosamine 6-phosphate. L-Glutamine + D-Fructose 6-phosphate <=> L-Glutamate + D-Glucosamine 6-phosphate (R00768, EC 2.6.1.16). Catalysed by glutamine---fructose-6-phosphate transaminase (isomerizing): A3L02_08445.
2. D-Glucosamine 6-phosphate <=> alpha-D-Glucosamine 1-phosphate. alpha-D-Glucosamine 1-phosphate <=> D-Glucosamine 6-phosphate (R02060, EC 5.4.2.10). Catalysed by phosphoglucosamine mutase: glmM (A3L02_06070).
3. alpha-D-Glucosamine 1-phosphate => N-Acetyl-alpha-D-glucosamine 1-phosphate. Acetyl-CoA + alpha-D-Glucosamine 1-phosphate <=> CoA + N-Acetyl-alpha-D-glucosamine 1-phosphate (R05332, EC 2.3.1.157). Catalysed by UDP-N-acetylglucosamine diphosphorylase / glucose-1-phosphate thymidylyltransferase / UDP-N-acetylgalactosamine diphosphorylase / glucosamine-1-phosphate N-acetyltransferase / galactosamine-1-phosphate N-acetyltransferase: A3L02_09590.
4. N-Acetyl-alpha-D-glucosamine 1-phosphate => UDP-N-acetyl-alpha-D-glucosamine. UTP + N-Acetyl-alpha-D-glucosamine 1-phosphate <=> Diphosphate + UDP-N-acetyl-alpha-D-glucosamine (R00416, EC 2.7.7.23). Catalysed by UDP-N-acetylglucosamine diphosphorylase / glucose-1-phosphate thymidylyltransferase / UDP-N-acetylgalactosamine diphosphorylase / glucosamine-1-phosphate N-acetyltransferase / galactosamine-1-phosphate N-acetyltransferase: A3L02_09590.

GDP-Man biosynthesis, Fru-6P => GDP-Man (module M01000, complete in this genome):
1. D-Fructose 6-phosphate <=> D-Mannose 6-phosphate. D-Mannose 6-phosphate <=> D-Fructose 6-phosphate (R00772, EC 5.3.1.8). Catalysed by mannose-1-phosphate guanylyltransferase / mannose-6-phosphate isomerase: cpsB (A3L02_00535).
2. D-Mannose 6-phosphate <=> D-Mannose 1-phosphate (R01818, EC 5.4.2.8). Catalysed by phosphomannomutase / phosphoglucomutase: A3L02_00545.
3. D-Mannose 1-phosphate <=> GDP-mannose. GTP + D-Mannose 1-phosphate <=> Diphosphate + GDP-mannose (R00885, EC 2.7.7.13). Catalysed by mannose-1-phosphate guanylyltransferase: A3L02_04075, A3L02_09690; mannose-1-phosphate guanylyltransferase / mannose-6-phosphate isomerase: cpsB.

UDP-GalNAc biosynthesis, Fru-6P => UDP-GalNAc (module M01002, partly present):
1. D-Fructose 6-phosphate => D-Glucosamine 6-phosphate. Reaction R00768 (A3L02_08445), as in step 1 of module M00909.
2. D-Glucosamine 6-phosphate <=> D-Galactosamine 6-phosphate. Reaction R12220.
3. D-Galactosamine 6-phosphate <=> alpha-D-Galactosamine 1-phosphate. Reaction R12221.
4. alpha-D-Galactosamine 1-phosphate => N-Acetyl-alpha-D-galactosamine 1-phosphate. Acetyl-CoA + alpha-D-Galactosamine 1-phosphate <=> CoA + N-Acetyl-alpha-D-galactosamine 1-phosphate (R12242, EC 2.3.1.276). Catalysed by UDP-N-acetylglucosamine diphosphorylase / glucose-1-phosphate thymidylyltransferase / UDP-N-acetylgalactosamine diphosphorylase / glucosamine-1-phosphate N-acetyltransferase / galactosamine-1-phosphate N-acetyltransferase: A3L02_09590.
5. N-Acetyl-alpha-D-galactosamine 1-phosphate <=> UDP-N-acetyl-D-galactosamine. UTP + N-Acetyl-alpha-D-galactosamine 1-phosphate <=> Diphosphate + UDP-N-acetyl-D-galactosamine (R10183, EC 2.7.7.83). Catalysed by UDP-N-acetylglucosamine diphosphorylase / glucose-1-phosphate thymidylyltransferase / UDP-N-acetylgalactosamine diphosphorylase / glucosamine-1-phosphate N-acetyltransferase / galactosamine-1-phosphate N-acetyltransferase: A3L02_09590.

Further reactions:
- alpha-D-Glucose 6-phosphate <=> D-Glucose 1-phosphate. D-Glucose 1-phosphate <=> alpha-D-Glucose 6-phosphate (R00959, EC 5.4.2.2). Catalysed by phosphomannomutase / phosphoglucomutase: A3L02_00545.
- UDP-glucose <=> UDP-alpha-D-galactose (R00291, EC 5.1.3.2). Catalysed by UDP-glucose 4-epimerase: A3L02_01685, A3L02_03070.
- UDP-N-acetyl-alpha-D-glucosamine <=> UDP-N-acetyl-D-mannosamine (R00420, EC 5.1.3.14). Catalysed by UDP-N-acetylglucosamine 2-epimerase (non-hydrolysing): A3L02_02545.
- alpha-D-Glucose 6-phosphate <=> beta-D-Fructose 6-phosphate (R02740, EC 5.3.1.9). Catalysed by glucose-6-phosphate isomerase, archaeal: A3L02_00515.
- alpha-D-Glucose 6-phosphate <=> D-Fructose 6-phosphate (R13199, EC 5.3.1.9). Catalysed by glucose-6-phosphate isomerase, archaeal: A3L02_00515.
- D-Glucose 1-phosphate => dTDP-glucose. dTTP + D-Glucose 1-phosphate <=> Diphosphate + dTDP-glucose (R02328, EC 2.7.7.24). Catalysed by glucose-1-phosphate thymidylyltransferase: A3L02_01690, A3L02_01745; UDP-N-acetylglucosamine diphosphorylase / glucose-1-phosphate thymidylyltransferase / UDP-N-acetylgalactosamine diphosphorylase / glucosamine-1-phosphate N-acetyltransferase / galactosamine-1-phosphate N-acetyltransferase: A3L02_09590.
- D-Fructose => D-Fructose 6-phosphate. ATP + D-Fructose <=> ADP + D-Fructose 6-phosphate (R00760, EC 2.7.1.4). Catalysed by fructokinase: A3L02_05580.

Modules complete in this genome:
- UDP-GlcNAc biosynthesis, prokaryotes, Fru-6P => UDP-GlcNAc (M00909)
- GDP-Man biosynthesis, Fru-6P => GDP-Man (M01000)
